Organism: Flavobacterium sandaracinum. Proteins placed by automatic annotation (unreviewed entries).

Member: pyruvate, water dikinase (EC 2.7.9.2). Genes: E0F91_03665 (A0A4R5D124)
  pyruvate + ATP + H2O = phosphoenolpyruvate + AMP + phosphate + 2 H(+) [RHEA:11364]
Member: glucose-6-phosphate isomerase (EC 5.3.1.9). Genes: pgi (E0F91_09950, A0A4R5CU90)
  alpha-D-glucose 6-phosphate = beta-D-fructose 6-phosphate [RHEA:11816]
Member: triose-phosphate isomerase (EC 5.3.1.1). Genes: tpiA (E0F91_02045, A0A4R5D1H6)
  D-glyceraldehyde 3-phosphate = dihydroxyacetone phosphate [RHEA:18585]
Member: phosphoenolpyruvate carboxykinase (ATP) (EC 4.1.1.49). Genes: pckA (E0F91_04480, A0A4R5CYV1)
  oxaloacetate + ATP = phosphoenolpyruvate + ADP + CO2 [RHEA:18617]

Pathway: gluconeogenesis (carbohydrate biosynthesis) in Flavobacterium sandaracinum.
